Solute transport > primary active transport > P-type ATPase superfamily > P4 family > phospholipid flippase complex > regulatory component ALIS
Daucus carota, MapMan bin assignment (PLAZA 5.0)

Identifier: 24.1.2.4.1.2
Parent bin: Solute transport > primary active transport > P-type ATPase superfamily > P4 family > phospholipid flippase complex

Genes assigned to this bin (5):
- DCAR_013714
- DCAR_007873
- DCAR_009659
- DCAR_008920
- DCAR_010058
